Phenylalanine metabolism in Porphyromonas gingivicanis JCM 15907
Subsystem of AGORA2 Porphyromonas gingivicanis JCM 15907, a genome-scale metabolic model of Porphyromonas gingivicanis JCM 15907, version 2.01. It holds 7 reactions and 7 genes.
Reactions are grouped by the subsystem they have in other AGORA2 strains.

reaction | equation | compartment | EC | gene rule | PMID
3-deoxy-D-arabino-heptulosonate 7-phosphate synthetase | D-Erythrose 4-phosphate + H2O + Phosphoenolpyruvate → 2-Dehydro-3-deoxy-D-arabino-heptonate 7-phosphate + phosphate | cytoplasm | 4.1.2.15 | unknown gene and JCM15907_RS01540 and unknown gene | -
3-dehydroquinate synthase | 2-Dehydro-3-deoxy-D-arabino-heptonate 7-phosphate → 3-Dehydroquinate + phosphate | cytoplasm | 4.2.3.4 | JCM15907_RS03965 | -
3-dehydroquinate dehydratase, irreversible | 3-Dehydroquinate → 3-Dehydroshikimate + H2O | cytoplasm | 4.2.1.10 | JCM15907_RS04705 | -
shikimate dehydrogenase | 3-Dehydroshikimate + H+ + NADPH ⇌ NADP+ + Shikimate | cytoplasm | 1.1.1.25 | JCM15907_RS07600 | -
shikimate kinase | ATP + Shikimate → ADP + H+ + Shikimate 5-phosphate | cytoplasm | 2.7.1.71 | JCM15907_RS08990 | -
3-phosphoshikimate 1-carboxyvinyltransferase | Phosphoenolpyruvate + Shikimate 5-phosphate ⇌ 5-O-(1-Carboxyvinyl)-3-phosphoshikimate + phosphate | cytoplasm | 2.5.1.19 | JCM15907_RS04255 | -
chorismate synthase | 5-O-(1-Carboxyvinyl)-3-phosphoshikimate → chorismate + phosphate | cytoplasm | 4.2.3.5 | JCM15907_RS04130 | -